A KEGG organism pathway
Organism: Microbacterium esteraromaticum (Prokaryotes > Bacteria > Actinomycetota > Microbacterium)
Genes are placed on KEGG's reference pathway by orthology. The organism may not use every step.

[Reactions]
- Dhurrin => (S)-4-Hydroxymandelonitrile. Dhurrin + H2O <=> (S)-4-Hydroxymandelonitrile + beta-D-Glucose (R10035, EC 3.2.1.21). Catalysed by beta-glucosidase: PTQ19_01435.
- Glycine <=> L-Serine. 5,10-Methylenetetrahydrofolate + Glycine + H2O <=> Tetrahydrofolate + L-Serine (R00945, EC 2.1.2.1). Catalysed by glycine hydroxymethyltransferase: PTQ19_03935.
- Prunasin => Mandelonitrile. Prunasin + H2O <=> Mandelonitrile + D-Glucose (R02558, EC 3.2.1.21). Catalysed by beta-glucosidase: PTQ19_01435.
- Amygdalin => Prunasin. Prunasin + D-Glucose <=> Amygdalin + H2O (R02985, EC 3.2.1.21). Catalysed by beta-glucosidase: PTQ19_01435.
- Lotaustralin => (2R)-2-Hydroxy-2-methylbutanenitrile. Lotaustralin + H2O <=> (2R)-2-Hydroxy-2-methylbutanenitrile + beta-D-Glucose (R10039, EC 3.2.1.21). Catalysed by beta-glucosidase: PTQ19_01435.
- Linamarin => Acetone cyanohydrin. Linamarin + H2O <=> Acetone cyanohydrin + beta-D-Glucose (R10040, EC 3.2.1.21). Catalysed by beta-glucosidase: PTQ19_01435.

This pathway is Cyanoamino acid metabolism - Microbacterium esteraromaticum.
KEGG pathway mest00460
Class: Metabolism > Metabolism of other amino acids
